Organism: Trochodendron aralioides
Source: MapMan bin assignment (PLAZA 5.0)

Genes assigned to this bin (4):
TAR624G0282, TAR626G1822, TAR627G0268, TAR629G3432

MapMan bin: External stimuli response > temperature > cold response > cold-responsive protein kinase (CRPK)
Identifier: 26.4.3.3
Parent bin: External stimuli response > temperature > cold response
